ORGLA04G0080100 targets
Oryza glaberrima, PlantRegMap

Method: promoter motif matches that lie in conserved elements or pass the FunTFBS conservation filter

Targets with a functional binding site (FunTFBS) (30):
ORGLA11G0087500, ORGLA08G0170600, ORGLA05G0040700, ORGLA03G0293100, ORGLA01G0210200, EPlOGLG00000027182, EPlOGLG00000035463, EPlOGLG00000019066, EPlOGLG00000019396, EPlOGLG00000027201, EPlOGLG00000001474, ORGLA03G0093000, ORGLA06G0139200, ORGLA08G0063100, EPlOGLG00000002431, ORGLA03G0031500, EPlOGLG00000019507, ORGLA02G0014500, EPlOGLG00000010444, ORGLA08G0046600, EPlOGLG00000039218, EPlOGLG00000012969, EPlOGLG00000034087, EPlOGLG00000025102, EPlOGLG00000016234,
EPlOGLG00000014104, ORGLA02G0046400, EPlOGLG00000041097, ORGLA06G0172400, EPlOGLG00000014215

Targets with a motif in a conserved element (94):
EPlOGLG00000001237, EPlOGLG00000001244, EPlOGLG00000001796, EPlOGLG00000002193, EPlOGLG00000002685, EPlOGLG00000002870, EPlOGLG00000003633, EPlOGLG00000003874, EPlOGLG00000004199, EPlOGLG00000005406, EPlOGLG00000005591, EPlOGLG00000005690, EPlOGLG00000006334, EPlOGLG00000006971, EPlOGLG00000007315, EPlOGLG00000007358, EPlOGLG00000007414, EPlOGLG00000007485, EPlOGLG00000008159, EPlOGLG00000009277, EPlOGLG00000009739, EPlOGLG00000011611, EPlOGLG00000011774, EPlOGLG00000011954, EPlOGLG00000012878,
EPlOGLG00000012908, EPlOGLG00000013924, EPlOGLG00000015834, EPlOGLG00000016743, EPlOGLG00000017653, EPlOGLG00000017716, EPlOGLG00000017719, EPlOGLG00000018989, EPlOGLG00000021309, EPlOGLG00000021952, EPlOGLG00000021997, EPlOGLG00000023587, EPlOGLG00000024323, EPlOGLG00000024549, EPlOGLG00000024600, EPlOGLG00000024942, EPlOGLG00000025864, EPlOGLG00000026724, EPlOGLG00000027468, EPlOGLG00000027566, EPlOGLG00000028160, EPlOGLG00000029030, EPlOGLG00000031425, EPlOGLG00000031967, EPlOGLG00000031991,
EPlOGLG00000036884, EPlOGLG00000037901, EPlOGLG00000038067, EPlOGLG00000038283, EPlOGLG00000039326, EPlOGLG00000039750, EPlOGLG00000039778, EPlOGLG00000039782, EPlOGLG00000039799, EPlOGLG00000040721, EPlOGLG00000040985, EPlOGLG00000040996, EPlOGLG00000041110, ORGLA01G0021600, ORGLA01G0079000, ORGLA01G0202100, ORGLA01G0287100, ORGLA01G0304400, ORGLA01G0385900, ORGLA02G0003000, ORGLA02G0120900, ORGLA02G0242900, ORGLA02G0265900, ORGLA02G0360300, ORGLA03G0383900,
ORGLA04G0121700, ORGLA04G0218900, ORGLA05G0058400, ORGLA05G0238700, ORGLA06G0016600, ORGLA06G0038500, ORGLA06G0184400, ORGLA07G0053600, ORGLA07G0150400, ORGLA07G0184400, ORGLA07G0203700, ORGLA08G0045500, ORGLA10G0040900, ORGLA10G0081900, ORGLA10G0134700, ORGLA11G0042300, ORGLA12G0012200, ORGLA12G0016500, ORGLA12G0063100
